Organism: Chenopodium quinoa
Source: MapMan bin assignment (PLAZA 5.0)

Genes assigned to this bin (7):
AUR62013803, AUR62013805, AUR62023353, LOC110720450, LOC110720452, LOC110721593, LOC110739445

MapMan bin: Cell wall organisation > cutin and suberin > cuticular lipid formation > alkane-forming pathway > CER1-CER3 alkane-forming complex > aldehyde decarbonylase component CER1
Identifier: 21.9.1.7.1.1
Parent bin: Cell wall organisation > cutin and suberin > cuticular lipid formation > alkane-forming pathway > CER1-CER3 alkane-forming complex
